A KEGG organism pathway
Organism: Ralstonia wenshanensis (Prokaryotes > Bacteria > Betaproteobacteria > Ralstonia)
Genes are placed on KEGG's reference pathway by orthology. The organism may not use every step.
Only part of this genome's gene assignments is listed here.

## Genes
- mraY (KOL96_21055): phospho-N-acetylmuramoyl-pentapeptide-transferase [K01000; EC 2.7.8.13]
- alr (KOL96_14405): alanine racemase [K01775; EC 5.1.1.1]
- KOL96_21030: D-alanine--D-alanine ligase [K01921; EC 6.3.2.4]
- KOL96_21060: UDP-N-acetylmuramoyl-tripeptide--D-alanyl-D-alanine ligase [K01929; EC 6.3.2.10]
- murG (KOL96_21040): undecaprenyldiphospho-muramoylpentapeptide beta-N-acetylglucosaminyltransferase [K02563; EC 2.4.1.227]

Name of this pathway: Vancomycin resistance - Ralstonia wenshanensis
KEGG pathway rwe01502
Class: Human Diseases > Drug resistance: antimicrobial
